Nutrient uptake > transition metal homeostasis > metallochaperone activities
Beta vulgaris subsp. vulgaris, MapMan bin assignment (MapMan store resource 534)

Identifier: 25.4.3
Parent bin: Nutrient uptake > transition metal homeostasis
Child terms with annotated genes: Nutrient uptake > transition metal homeostasis > metallochaperone activities > copper chaperone (ATX/CCH) (1); Nutrient uptake > transition metal homeostasis > metallochaperone activities > metallothionein (MT) (2); Nutrient uptake > transition metal homeostasis > metallochaperone activities > iron storage protein (FER) (3)

Nutrient uptake > transition metal homeostasis > metallochaperone activities > copper chaperone (ATX/CCH) (1):
bv4_095130_difj

Nutrient uptake > transition metal homeostasis > metallochaperone activities > metallothionein (MT) (2):
- bv4_096800_uhom
- bv1_000270_qwdp

Nutrient uptake > transition metal homeostasis > metallochaperone activities > iron storage protein (FER) (3):
- bv2_044700_hqix
- bv4_095410_kzcr
- bv5_103250_ecgw
